A KEGG organism pathway
Organism: Balaenoptera acutorostrata scammoni (minke whale) (Eukaryotes > Animals > Mammals > Artiodactyla)
Genes are placed on KEGG's reference pathway by orthology. The organism may not use every step.

Interactions and regulation (reference wiring, genes placed by orthology)
ADCY4/ADCY6/ADCY8 activates 3',5'-Cyclic AMP.
3',5'-Cyclic AMP activates PRKACA/PRKACB.
GNB3/GNG13 activates PLCB4 group (PLCB4, PLCB3, PLCB2, PLCB1) and PDE1B group (PDE1B, PDE1A, PDE1C, 103006648 [PDE1], 103008978 [PDE1], 103009980 [PDE1]).
PLCB4 group activates D-myo-Inositol 1,4,5-trisphosphate.
D-myo-Inositol 1,4,5-trisphosphate activates ITPR3.
Calcium cation activates TRPM5.
SCN3A/SCN9A/LOC103019313 activates CALHM1.
GMP activates GRM4.
IMP activates GRM4.
L-Glutamate activates GRM4.
Acetylcholine activates CHRM3.
CHRM3 indirectly activates CALHM1.
ATP activates P2RX2, P2RX3 and P2RY4.
Hydrochloric acid activates PKD2L1.
Citrate activates PKD2L1.
(S)-Malate activates PKD2L1.
4-Aminobutanoate activates GABBR2/GABBR1 and GABRA1 group (GABRA1, GABRA6, GABRA3, GABRA2, GABRA5, GABRA4).
Serotonin activates HTR1E group (HTR1E, HTR1F, HTR1D, HTR1B, HTR1A).
Serotonin activates HTR3B/HTR3A by binding.

Genes
ENTPD2 (103009045): ectonucleoside triphosphate diphosphohydrolase 2 [K01509; EC 3.6.1.-]
CHRM3 (103002061): muscarinic acetylcholine receptor M3-like [K04131]
HTR1E (103006193): 5-hydroxytryptamine receptor 1E [K04153]
HTR1F (103013276): 5-hydroxytryptamine receptor 1F [K04153]
HTR1D (103013527): 5-hydroxytryptamine receptor 1D [K04153]
HTR1B (103015419): 5-hydroxytryptamine receptor 1B [K04153]
HTR1A (103019928): 5-hydroxytryptamine receptor 1A [K04153]
P2RY4 (103013742): pyrimidinergic receptor P2Y4 [K04271]
CACNA1A (103007483): calcium voltage-gated channel subunit alpha1 A [K04344]
PRKACA (103000011): protein kinase cAMP-activated catalytic subunit alpha [K04345; EC 2.7.11.11]
PRKACB (103008319): protein kinase cAMP-activated catalytic subunit beta [K04345; EC 2.7.11.11]
GNG13 (103016707): G protein subunit gamma 13 [K04547]
GRM4 (103020258): glutamate metabotropic receptor 4 [K04607]
GABBR2 (102997684): gamma-aminobutyric acid type B receptor subunit 2 [K04615]
GABBR1 (103016984): gamma-aminobutyric acid type B receptor subunit 1 [K04615]
HTR3B (103008798): 5-hydroxytryptamine receptor 3B [K04819]
HTR3A (103011699): 5-hydroxytryptamine receptor 3A [K04819]
SCNN1A (103016202): amiloride-sensitive sodium channel subunit alpha [K04824]
SCNN1B (103004408): amiloride-sensitive sodium channel subunit beta [K04825]
SCNN1G (103004693): amiloride-sensitive sodium channel subunit gamma [K04827]
ASIC2 (103014146): acid-sensing ion channel 2 [K04828]
LOC103019313 (103019313): voltage-gated sodium channel type II alpha [K04834]
SCN3A (103006793): voltage-gated sodium channel type III alpha [K04836]
SCN9A (102998817): voltage-gated sodium channel type IX alpha [K04841]
CACNA1C (103019389): calcium voltage-gated channel subunit alpha1 C [K04850]
KCNK5 (103020043): potassium channel subfamily K member 5 [K04916]
ITPR3 (102999302): inositol 1,4,5-trisphosphate receptor type 3 [K04960]
TRPM5 (103014612): transient receptor potential cation channel subfamily M member 5 [K04980]
PKD2L1 (103012258): polycystin 2L1 [K04990]
GABRA1 (102999330): gamma-aminobutyric acid type A receptor alpha1 subunit [K05175]
GABRA6 (102999781): gamma-aminobutyric acid type A receptor alpha6 subunit [K05175]
GABRA3 (103003955): gamma-aminobutyric acid type A receptor alpha3 subunit [K05175]
GABRA2 (103011249): gamma-aminobutyric acid type A receptor alpha2 subunit [K05175]
GABRA5 (103011733): gamma-aminobutyric acid type A receptor alpha5 subunit [K05175]
GABRA4 (103012320): gamma-aminobutyric acid type A receptor alpha4 subunit [K05175]
P2RX2 (102998993): purinergic receptor P2X 2 [K05216]
P2RX3 (103003289): purinergic receptor P2X 3 [K05217]
PLCB4 (102997432): phospholipase C beta 4 [K05858; EC 3.1.4.11]
PLCB3 (103006361): phospholipase C beta 3 [K05858; EC 3.1.4.11]
PLCB2 (103007077): phospholipase C beta 2 [K05858; EC 3.1.4.11]
PLCB1 (103020805): phospholipase C beta 1 [K05858; EC 3.1.4.11]
GNB3 (103008105): G protein subunit beta 3 [K07825]
ADCY4 (103005549): adenylate cyclase 4 [K08044; EC 4.6.1.1]
ADCY6 (103014094): adenylate cyclase 6 [K08046; EC 4.6.1.1]
ADCY8 (103019172): adenylate cyclase 8 [K08048; EC 4.6.1.1]
TAS2R42 (103007843): putative taste receptor type 2 member 12-like [K08474]
TAS2R16 (103013151): taste 2 receptor member 16 [K08474]
PDE1B (103005086): phosphodiesterase 1B [K13755; EC 3.1.4.17]
103006648: calcium/calmodulin-dependent 3',5'-cyclic nucleotide phosphodiesterase 1B-like [K13755; EC 3.1.4.17]
PDE1A (103007918): phosphodiesterase 1A [K13755; EC 3.1.4.17]
103008978: calcium/calmodulin-dependent 3',5'-cyclic nucleotide phosphodiesterase 1B-like [K13755; EC 3.1.4.17]
103009980: calcium/calmodulin-dependent 3',5'-cyclic nucleotide phosphodiesterase 1B-like [K13755; EC 3.1.4.17]
PDE1C (103015373): phosphodiesterase 1C [K13755; EC 3.1.4.17]
CALHM1 (103009358): calcium homeostasis modulator 1 [K19738]

Name of this pathway: Taste transduction - Balaenoptera acutorostrata scammoni (minke whale)
KEGG pathway bacu04742
Class: Organismal Systems > Sensory system

Five basic tastes are recognized by humans and most other animals - bitter, sweet, sour, salty and umami. In vertebrates, taste stimuli are detected by taste receptor cells (TRCs). At least three distinct cell types are found in mammalian taste buds : type I cells, type II cells, and type III cells. Type I cells express epithelial sodium channel (ENaC) and are considered to be the major mediator of perception of low salt. In type II cells, transduction of bitter, sweet and umami is mediated by a canonical PLC-beta/IP3-signaling cascade, which culminates in the opening of the TRPM5 ion channel. This produces a depolarization that may allow CALMH1 channels to open and release ATP, which serves as a neurotransmitter to activate closely associated nerve afferents expressing P2X2, P2X3 receptors and adjacent type III cells expressing P2Y4 receptors. Type II taste cells also secrete acetylcholine (ACh) that appears to stimulate muscarinic receptors, specifically M3, on the same or neighboring Type II cells. This muscarinic feedback augments taste-evoked release of ATP. In type III cells, sour taste is initiated when protons enter through apically located proton-selective ion channels: polycystic kidney disease 2-like 1 protein (PKD2L1) and polycystic kidney disease 1-like 3 protein (PKD1L3) channels. Weak acids may also activate sour cells by penetrating the cell membrane and leading to closure of resting K+ channels and membrane depolarization. Further, voltage-gated Ca2+ channels are activated and release vesicular serotonin (5-HT), norepinephrine (NE) and gamma-aminobutyric acid (GABA). 5-HT and GABA provide negative paracrine feedback onto receptor cells by activating 5-HT1A and GABAA, GABAB receptors, respectively. 5-HT also functions as a transmitter between presynaptic cells and the sensory afferent.
